S-adenosyl-L-methionine biosynthesis in Rhodonellum psychrophilum GCM71 = DSM 17998

Class: Amino-acid biosynthesis. Proteins placed by automatic annotation (unreviewed entries).

Sub-pathway: S-adenosyl-L-methionine from L-methionine
Step 1 of 1: methionine adenosyltransferase (EC 2.5.1.6). Genes: metK (P872_17895, U5BXB0)
  L-methionine + ATP + H2O = S-adenosyl-L-methionine + phosphate + diphosphate [RHEA:21080]
